A KEGG organism pathway
Organism: Streptomyces vinaceus (Prokaryotes > Bacteria > Actinomycetota > Streptomyces)
Projected from a reference pathway through KEGG orthologs, so not all of it need apply to this organism.

Reactions:
Isopenicillin N <=> Penicillin N (R04147, EC 5.1.1.17). Catalysed by isopenicillin-N epimerase: CP980_05600.
Penicillin => 6-Aminopenicillanate. Penicillin + H2O <=> Carboxylate + 6-Aminopenicillanate (R02170, EC 3.5.1.11). Catalysed by penicillin G amidase: CP980_09980, CP980_19880.
Penicillin => Penicilloic acid. Penicillin + H2O <=> Penicilloic acid (R06363, EC 3.5.2.6). Catalysed by beta-lactamase class A: CP980_02505.

This pathway is Penicillin and cephalosporin biosynthesis - Streptomyces vinaceus.
KEGG pathway svn00311
Class: Metabolism > Biosynthesis of other secondary metabolites

Penicillins (Penams) and cephalosporins (cephems) are beta-lactam antibiotics containing 6-aminopenicillanate (6-APA) and 7-aminocephalosporanate (7-ACA) nuclei, respectively. 6-APA and 7-ACA are key intermediates for a variety of semisynthetic penicillin and cephalosporin derivatives. Penicillins are produced only by fungi, while cephalosporins (including cephamycins) are produced by fungi and bacteria. Both antibiotics are synthesized from L-2-aminoadipate, L-cysteine and L-valine through a common pathway. It starts with the condensation of these three amino acids by the non-ribosomal peptide synthetase to form the tripeptide delta-(L-2-aminoadipyl)-L-cysteinyl-D-valine (ACV). The linear ACV tripeptide is then converted to bicyclic isopenicillin N by isopenicillin N synthase, in which the beta-lactam ring is formed. Isopenicillin N is the branch point of penicillin and cephalosporin pathways.
